EMBL GEMs Bifidobacterium minimum LMG 11592: genome-scale metabolic model of Bifidobacterium minimum LMG 11592
Built automatically with CarveMe from the RefSeq genome (Machado et al. 2018, PMID 30192979).

The model has 938 reactions, 741 metabolites and 399 genes. Metabolites by compartment: cytosol 539, extracellular space 103, periplasm 99.
The model file names no subsystems; reactions are grouped by the subsystem or pathway that their identifiers have in BiGG, VMH, KEGG or MetaCyc, so a group may be only a fragment of its pathway.

Subsystems (reactions, genes):
- Exchange and demand reactions: 104, 0
- Transport, Inner Membrane: 67, 27
- Cofactor and Prosthetic Group Biosynthesis: 66, 45
- Glycerophospholipid metabolism: 65, 10
- Transport: 58, 40
- Nucleotide Salvage Pathway: 56, 30
- Cell Envelope Biosynthesis: 55, 26
- Alternate Carbon Metabolism: 45, 33
- Transport, Outer Membrane Porin: 30, 1
- Transport, extracellular: 25, 11
- Purine and Pyrimidine Biosynthesis: 24, 25
- Inorganic Ion Transport and Metabolism: 24, 13
- Methionine Metabolism: 22, 12
- Arginine and proline metabolism: 19, 18
- Glycolysis / Gluconeogenesis: 18, 19
- Tyrosine, Tryptophan, and Phenylalanine Metabolism: 17, 18
- Valine, leucine, and isoleucine metabolism: 15, 10
- Lipopolysaccharide Biosynthesis / Recycling: 14, 1
- Threonine and Lysine Metabolism: 12, 12
- Reactions with no subsystem: 12, 7
- Membrane Lipid Metabolism: 11, 1
- Pyruvate metabolism: 10, 8
- Histidine metabolism: 10, 10
- Folate Metabolism: 9, 5
- Cysteine Metabolism: 8, 7
- Pentose phosphate pathway: 8, 7
- Citric Acid Cycle: 7, 8
- Alanine and Aspartate Metabolism: 7, 10
- Glycine and Serine Metabolism: 7, 8
- 4 hydroxyphenylacetate catabolism: 6, 2
- Carbohydrates and related molecules: 6, 4
- Transport, Outer Membrane: 5, 1
- Polyprenyl Metabolism: 5, 2
- Murein Recycling: 4, 0
- Oxidative Phosphorylation: 4, 9
- Vitamins and Cofactor Biosynthesis: 4, 2
- Amino acids and related molecules: 4, 2
- Nucleotide Metabolism: 3, 3
- Methylglyoxal Metabolism: 3, 3
- Folate biosynthesis: 3, 0
- Glutamate metabolism: 3, 3
- Nitrogen metabolism: 3, 1
- Murein Biosynthesis: 3, 3
- Tyrosine metabolism: 2, 1
- Aromatic Compound degradation: 2, 0
- Starch and sucrose metabolism: 2, 2
- Butanoate metabolism: 2, 2
- Glucan Metabolism: 2, 1
- Glyoxylate and dicarboxylate metabolism: 2, 0
- Glycine, serine, alanine, and threonine metabolism: 2, 2
- Biomass and maintenance functions: 2, 2
- Amino Acid Metabolism: 2, 4
- Fatty Acid Metabolism: 2, 0
- Anaplerotic Reactions: 2, 2
- Respiration: 2, 2
- Propanoate metabolism: 1, 0
- Purine synthesis: 1, 0
- Coenzymes and prosthetic groups: 1, 1
- Purine metabolism (De novo): 1, 2
- IMP Biosynthesis: 1, 0
- Glycerolipid metabolism: 1, 2
- 1 2 Propanediol Catabolism: 1, 1
- beta-Alanine metabolism: 1, 0
- Cellulose Metabolism: 1, 0
- Nucleotides: 1, 0
- Pyrimidine metabolism: 1, 1
- Purine metabolism: 1, 0
- UTP/CTP de novo Synthesis: 1, 1
- Fatty acid activation: 1, 3
- Putative Transporters: 1, 1
- Calvin cycle/Pentose phosphate pathway: 1, 0
- Glutathione metabolism: 1, 1
- Central Metabolism: 1, 1
- Laminarine Metabolism: 1, 1
- Photosynthesis: 1, 1
- Inositol phosphate metabolism: 1, 1
- Wood Ljungadhl Pathway: 1, 0
- NAD Metabolism: 1, 1
- Nicotinate and nicotinamide metabolism: 1, 1
- Nitrite metabolism: 1, 1
- Sulfur metabolism: 1, 0
- TCA cycle: 1, 1
- CoA Biosynthesis: 1, 0
- Nucleotides and nucleic acids: 1, 1
- Starch metabolism: 1, 1
- Lipopolysaccharide biosynthesis: 1, 1
- Thiamine metabolism: 1, 0
- Tryptophan metabolism: 1, 4

Biomass reaction Biomass reaction: 0.000215957 10-Formyltetrahydrofolate + 0.497466 L-Alanine + 0.000215957 S-Adenosyl-L-methionine + 0.286451 L-Arginine + 0.233442 L-Asparagine + 0.233442 L-Aspartate + 52.4155 ATP + 0.00504062 Calcium + 0.00504062 Chloride + 0.000557809 Coenzyme A + 9.68419e-05 Co2+ + 0.129292 CTP + 0.000686609 Cu2+ + 0.0886878 L-Cysteine + 0.0253397 DATP + 0.0261638 DCTP + 0.0261638 DGTP + 0.0253397 DTTP + 0.000215957 Flavin adenine dinucleotide oxidized + 0.00650293 Fe2+ + 0.00756142 Fe3+ + 0.254849 L-Glutamine + 0.254849 L-Glutamate + 0.59329 Glycine + 0.208303 GTP + 47.0666 H2O + 0.0917461 L-Histidine + 0.281354 L-Isoleucine + 0.189029 Potassium + 0.436303 L-Leucine + 0.332324 L-Lysine + 0.148832 L-Methionine + 0.00840103 Magnesium + 0.000215957 5,10-Methylenetetrahydrofolate + 0.000669178 Mn2+ + 9.68419e-05 Menaquinol 8 + 0.00177318 Nicotinamide adenine dinucleotide + 0.000432883 Nicotinamide adenine dinucleotide phosphate + 0.179414 L-Phenylalanine + 0.214074 L-Proline + 0.000215957 Pyridoxal 5'-phosphate + 0.000215957 Riboflavin + 0.208977 L-Serine + 0.004201 Sulfate + 0.000215957 5,6,7,8-Tetrahydrofolate + 0.000215957 Thiamine diphosphate + 0.245675 L-Threonine + 0.0550478 L-Tryptophan + 0.133541 L-Tyrosine + 0.0968419 Undecaprenyl-diphospho-N-acetylmuramoyl-(N-acetylglucosamine)-L-ala-D-glu-meso-2,6-diaminopimeloyl-D-ala-D-ala + 0.139553 UTP + 0.409798 L-Valine + 0.000330231 Zinc => 52.2462 ADP + 52.2462 H+ + 52.242 Phosphate + 0.749462 Diphosphate